Organism: Sulfuriferula nivalis. Proteins placed by automatic annotation (unreviewed entries).

Member: phosphatidylglycerol--prolipoprotein diacylglyceryl transferase (EC 2.5.1.145). Genes: lgt (SFSGTM_00740, A0A809RCI7)
  L-cysteinyl-[prolipoprotein] + a 1,2-diacyl-sn-glycero-3-phospho-(1'-sn-glycerol) = an S-1,2-diacyl-sn-glyceryl-L-cysteinyl-[prolipoprotein] + sn-glycerol 1-phosphate + H(+) [RHEA:56712]

Pathway: lipoprotein biosynthesis (diacylglyceryl transfer) (protein modification) in Sulfuriferula nivalis.
